combined oxidative phosphorylation deficiency 3
Mus musculus, Rat Genome Database disease ontology annotations

A combined oxidative phosphorylation deficiency that has material basis in homozygous or compound heterozygous mutation in the TSFM gene on chromosome 12q14.1.

Identifier: DOID:0111486
Synonyms: concentric cardiomyopathy, hypotonia, and lactic acidosis; COXPD3; encephalomyopathy, respiratory failure, and lactic acidosis; fatal mitochondrial disease due to combined oxidative phosphorylation defect type 3; fatal mitochondrial disease due to COXPD3; TSFM-related condition
Parent terms: is a autosomal recessive disease; is a combined oxidative phosphorylation deficiency; is a lactic acidosis; is a mitochondrial myopathy; is a Muscle Hypotonia
Evidence codes: ISO sequence orthology

Genes annotated directly (1):
- Tsfm (Ts translation elongation factor, mitochondrial): ISO from CTD; ISO from OMIM; ISO from ClinVar PMID:16199547
